Valine, leucine and isoleucine biosynthesis - Terrirhizobium terrae
KEGG pathway asit00290
Organism: Terrirhizobium terrae (Prokaryotes > Bacteria > Alphaproteobacteria > Terrirhizobium)
Projected from a reference pathway through KEGG orthologs, so not all of it need apply to this organism.
Class: Metabolism > Amino acid metabolism

[Valine/isoleucine biosynthesis, pyruvate => valine / 2-oxobutanoate => isoleucine (module M00019, partly present)]
(1) Pyruvate => (S)-2-Acetolactate. (S)-2-Acetolactate + CO2 <=> 2 Pyruvate (R00226, EC 2.2.1.6). Catalysed by acetolactate synthase I/II/III large subunit: N7E02_10970, N7E02_27740; acetolactate synthase I/III small subunit: ilvN (N7E02_27305).
(2) (S)-2-Acetolactate <=> 3-Hydroxy-3-methyl-2-oxobutanoic acid (R05071, EC 1.1.1.86). Catalysed by ketol-acid reductoisomerase: ilvC (N7E02_24895).
(3) 3-Hydroxy-3-methyl-2-oxobutanoic acid <=> (R)-2,3-Dihydroxy-3-methylbutanoate. (R)-2,3-Dihydroxy-3-methylbutanoate + NADP+ <=> 3-Hydroxy-3-methyl-2-oxobutanoic acid + NADPH + H+ (R04440, EC 1.1.1.86). Catalysed by ketol-acid reductoisomerase: ilvC.
- Alternative to steps 2-3: (S)-2-Acetolactate => (R)-2,3-Dihydroxy-3-methylbutanoate. (R)-2,3-Dihydroxy-3-methylbutanoate + NADP+ <=> (S)-2-Acetolactate + NADPH + H+ (R04439, EC 1.1.1.86). Catalysed by ketol-acid reductoisomerase: ilvC.
(4) (R)-2,3-Dihydroxy-3-methylbutanoate => 3-Methyl-2-oxobutanoic acid. (R)-2,3-Dihydroxy-3-methylbutanoate <=> 3-Methyl-2-oxobutanoic acid + H2O (R04441, EC 4.2.1.9). Catalysed by dihydroxy-acid dehydratase: ilvD (N7E02_24115).
(5) 3-Methyl-2-oxobutanoic acid => L-Valine. Reaction R01214. No gene is listed for this step.
(6) New starting compound: 2-Oxobutanoate => (S)-2-Aceto-2-hydroxybutanoate. Pyruvate + 2-Oxobutanoate <=> (S)-2-Aceto-2-hydroxybutanoate + CO2 (R08648, EC 2.2.1.6). Catalysed by acetolactate synthase I/II/III large subunit: N7E02_10970, N7E02_27740; acetolactate synthase I/III small subunit: ilvN.
(7) (S)-2-Aceto-2-hydroxybutanoate <=> (R)-3-Hydroxy-3-methyl-2-oxopentanoate (R05069, EC 1.1.1.86). Catalysed by ketol-acid reductoisomerase: ilvC.
(8) (R)-3-Hydroxy-3-methyl-2-oxopentanoate <=> (R)-2,3-Dihydroxy-3-methylpentanoate. (R)-2,3-Dihydroxy-3-methylpentanoate + NADP+ <=> (R)-3-Hydroxy-3-methyl-2-oxopentanoate + NADPH + H+ (R05068, EC 1.1.1.86). Catalysed by ketol-acid reductoisomerase: ilvC.
(9) (R)-2,3-Dihydroxy-3-methylpentanoate => (S)-3-Methyl-2-oxopentanoic acid. (R)-2,3-Dihydroxy-3-methylpentanoate <=> (S)-3-Methyl-2-oxopentanoic acid + H2O (R05070, EC 4.2.1.9). Catalysed by dihydroxy-acid dehydratase: ilvD.
(10) (S)-3-Methyl-2-oxopentanoic acid => L-Isoleucine. Reaction R02199. No gene is listed for this step.

[Leucine biosynthesis, 2-oxoisovalerate => 2-oxoisocaproate (module M00432, partly present)]
(1) 3-Methyl-2-oxobutanoic acid + Acetyl-CoA => alpha-Isopropylmalate. alpha-Isopropylmalate + CoA <=> Acetyl-CoA + 3-Methyl-2-oxobutanoic acid + H2O (R01213, EC 2.3.3.13). Catalysed by 2-isopropylmalate synthase: cimA (N7E02_22375).
(2) alpha-Isopropylmalate <=> (2R,3S)-3-Isopropylmalate. alpha-Isopropylmalate <=> 2-Isopropylmaleate + H2O (R03968, EC 4.2.1.33). Catalysed by 3-isopropylmalate/(R)-2-methylmalate dehydratase large subunit: leuC (N7E02_13420). Then: (2R,3S)-3-Isopropylmalate <=> 2-Isopropylmaleate + H2O (R04001, EC 4.2.1.33). Catalysed by 3-isopropylmalate/(R)-2-methylmalate dehydratase large subunit: leuC.
(3) (2R,3S)-3-Isopropylmalate => 4-Methyl-2-oxopentanoate. (2R,3S)-3-Isopropylmalate + NAD+ <=> (2S)-2-Isopropyl-3-oxosuccinate + NADH + H+ (R04426, EC 1.1.1.85). Catalysed by 3-isopropylmalate dehydrogenase: leuB (N7E02_14995). Then: 4-Methyl-2-oxopentanoate + CO2 <=> (2S)-2-Isopropyl-3-oxosuccinate (R01652). Non-enzymatic.

[Further reactions]
- L-Threonine => 2-Oxobutanoate. L-Threonine <=> 2-Oxobutanoate + Ammonia (R00996, EC 4.3.1.19). Catalysed by threonine dehydratase: N7E02_13685, N7E02_17550, ilvA (N7E02_24300).
- (R)-2-Methylmalate => 2-Methylmaleate. (R)-2-Methylmalate <=> 2-Methylmaleate + H2O (R03896, EC 4.2.1.35). Catalysed by 3-isopropylmalate/(R)-2-methylmalate dehydratase large subunit: leuC.
- 2-Methylmaleate => D-erythro-3-Methylmalate. 2-Methylmaleate + H2O <=> D-erythro-3-Methylmalate (R03898, EC 4.2.1.35). Catalysed by 3-isopropylmalate/(R)-2-methylmalate dehydratase large subunit: leuC.
- D-erythro-3-Methylmalate => 2-Oxobutanoate. 2-Oxobutanoate + CO2 + NADH + H+ <=> D-erythro-3-Methylmalate + NAD+ (R00994, EC 1.1.1.85). Catalysed by 3-isopropylmalate dehydrogenase: leuB.
